A KEGG organism pathway
Organism: Meriones unguiculatus (Mongolian gerbil) (Eukaryotes > Animals > Mammals > Rodents)
Genes are placed on KEGG's reference pathway by orthology. The organism may not use every step.

## Interactions and regulation (reference wiring, genes placed by orthology)
Key: -> activation, -| inhibition, => induced expression, =| repressed expression, --- binding, -+- dissociation, ..> indirect effect, -/- lost interaction, ... state change.
Acetylcholine -> Chrna6
Nicotine --- Chrna6
4-Aminobutanoate -> Gabra2 group (Gabra2, Gabra6, Gabra5, Gabra4, Gabra1, Gabra3, Gabrb3, Gabrb2, Gabrb1, Gabrg1, Gabrg2, Gabrg3, Gabrd, Gabre, Gabrp, Gabrr1, Gabrr2, Gabrr3)
Acetylcholine -> Chrna4/Chrnb2
Nicotine --- Chrna4/Chrnb2
Acetylcholine -> 110561495 [CHRNA7]
Nicotine -> 110561495 [CHRNA7]
L-Glutamate -> Grin1 group (Grin1, Grin2a, Grin2c, Grin2d, Grin3a, Grin3b); Gria1 group (Gria1, Gria2, Gria3, Gria4)

## Genes
Slc32a1 (110565877): vesicular inhibitory amino acid transporter [K15015]
Chrna6 (110540294): neuronal acetylcholine receptor subunit alpha-6 isoform X1 [K04808]
Cacna1a (110545836): voltage-dependent P/Q-type calcium channel subunit alpha-1A isoform X1 [K04344]
Cacna1b (110563057): voltage-dependent N-type calcium channel subunit alpha-1B isoform X1 [K04849]
Chrna4 (110554565): neuronal acetylcholine receptor subunit alpha-4 isoform X1 [K04806]
Chrnb2 (110562049): neuronal acetylcholine receptor subunit beta-2 isoform X1 [K04813]
Gabra2 (110566282): gamma-aminobutyric acid receptor subunit alpha-2 [K05175]
Gabra6 (110541491): gamma-aminobutyric acid receptor subunit alpha-6 isoform X1 [K05175]
Gabra5 (110555457): gamma-aminobutyric acid receptor subunit alpha-5 [K05175]
Gabra4 (110563007): gamma-aminobutyric acid receptor subunit alpha-4 isoform X1 [K05175]
Gabra1 (110555027): gamma-aminobutyric acid receptor subunit alpha-1 [K05175]
Gabra3 (132651450): gamma-aminobutyric acid receptor subunit alpha-3 [K05175]
Gabrb3 (110555450): gamma-aminobutyric acid receptor subunit beta-3 isoform X3 [K05181]
Gabrb2 (110562924): gamma-aminobutyric acid receptor subunit beta-2 [K05181]
Gabrb1 (110563008): gamma-aminobutyric acid receptor subunit beta-1 [K05181]
Gabrg1 (110541160): gamma-aminobutyric acid receptor subunit gamma-1 [K05186]
Gabrg2 (110563227): gamma-aminobutyric acid receptor subunit gamma-2 isoform X1 [K05186]
Gabrg3 (110566366): gamma-aminobutyric acid receptor subunit gamma-3 [K05186]
Gabrd (110560563): gamma-aminobutyric acid receptor subunit delta isoform X1 [K05184]
Gabre (110542528): gamma-aminobutyric acid receptor subunit epsilon isoform X1 [K05185]
Gabrp (110557315): gamma-aminobutyric acid receptor subunit pi [K05189]
Gabrr1 (110547374): gamma-aminobutyric acid receptor subunit rho-1 isoform X2 [K05190]
Gabrr2 (110547376): gamma-aminobutyric acid receptor subunit rho-2 [K05190]
Gabrr3 (110563476): gamma-aminobutyric acid receptor subunit rho-3 [K05190]
Slc17a7 (110546835): vesicular glutamate transporter 1 [K12302]
Slc17a8 (110553662): vesicular glutamate transporter 3 [K12302]
Slc17a6 (110561295): vesicular glutamate transporter 2 [K12302]
110561495: nicotinic acetylcholine receptor alpha-7 [K04809]
Grin1 (110556997): glutamate receptor ionotropic, NMDA 1 isoform X1 [K05208]
Grin2a (110561693): glutamate receptor ionotropic, NMDA 2A [K05209]
Grin2c (110547611): glutamate receptor ionotropic, NMDA 2C isoform X1 [K05211]
Grin2d (110550476): glutamate receptor ionotropic, NMDA 2D isoform X1 [K05212]
Grin3a (110561324): glutamate receptor ionotropic, NMDA 3A isoform X1 [K05213]
Grin3b (110551337): glutamate receptor ionotropic, NMDA 3B [K05214]
Gria1 (110551757): glutamate receptor 1 isoform X1 [K05197]
Gria2 (110565366): glutamate receptor 2 isoform X6 [K05198]
Gria3 (110565889): glutamate receptor 3 isoform X1 [K05199]
Gria4 (110552644): glutamate receptor 4 isoform X4 [K05200]

## Compounds on the reference map, across all species
L-Glutamate; Calcium cation; 4-Aminobutanoate; Cl-; Nicotine; Sodium cation; Acetylcholine

Name of this pathway: Nicotine addiction - Meriones unguiculatus (Mongolian gerbil)
KEGG pathway mun05033
Class: Human Diseases > Substance dependence

Nicotine is one of the main psychoactive ingredients in tobacco that contributes to the harmful tobacco smoking habit. A common feature of addictive drugs, including nicotine, is that they increase dopamine (DA) release in the nucleus accumbens (NAc). The principal dopaminergic projections to NAc arise from neurons in the ventral tegmental area (VTA). In the VTA, alpha6- and alpha4beta2-containing nAChRs (alpha6*-AChRs and alpha4beta2*-AChRs, respectively) are located on GABAergic terminals and provide inhibitory inputs onto DAergic neuons, while alpha7*-nAChRs are located on glutamatergic terminals and activation of these receptors enhances glutamate release and increases excitability of DAergic neurons. Nicotine acts as an agonist to activate and desensitize these nicotinic acetylcholine receptors (nAChRs). After a short exposure to nicotine, alpha6*- and alpha4beta2*- nAChRs on GABAergic afferents are desensitized, decreasing GABA release and decreasing local inhibition of DA neurons. But the alpha7*-nAChRs on glutamatergic afferents remain active and enhance glutamate excitation of the DA neurons, leading to increased DA release in the NAc -and so facilitate the reinforcing effects of nicotine.

## Related pathways
Glutamatergic synapse; GABAergic synapse; Dopaminergic synapse
